A KEGG organism pathway
Organism: Methylocystis hydrogenophila (Prokaryotes > Bacteria > Alphaproteobacteria > Methylocystis)
Derived from the reference map by orthology, which does not show that the pathway is active here.

Reactions:
* UDP-glucose <=> UDP-glucuronate. UDP-glucose + H2O + 2 NAD+ <=> UDP-glucuronate + 2 NADH + 2 H+ (R00286, EC 1.1.1.22). Catalysed by UDPglucose 6-dehydrogenase: BN69_2083, BN69_2224.
* D-Glucose 1-phosphate => UDP-glucose. UTP + D-Glucose 1-phosphate <=> Diphosphate + UDP-glucose (R00289, EC 2.7.7.9). Catalysed by UTP--glucose-1-phosphate uridylyltransferase: BN69_1090.
* D-Ribulose 5-phosphate <=> D-Xylulose 5-phosphate (R01529, EC 5.1.3.1). Catalysed by ribulose-phosphate 3-epimerase: BN69_2559.
* D-Ribulose 1-phosphate <=> Glycerone phosphate + Glycolaldehyde (R12696, EC 4.1.2.17). Catalysed by L-fuculose-phosphate aldolase: BN69_3616.

The pathway described above: Pentose and glucuronate interconversions - Methylocystis hydrogenophila
KEGG pathway msc00040
Class: Metabolism > Carbohydrate metabolism
